Pathway: Motor proteins - Daphnia pulicaria
KEGG pathway dpz04814
Organism: Daphnia pulicaria (Eukaryotes > Animals > other Arthropods > Crustaceans)
Projected from a reference pathway through KEGG orthologs, so not all of it need apply to this organism.
Class: Cellular Processes > Cell motility

Genes:
  Dhc64C (124315087): dynein heavy chain, cytoplasmic-like isoform X1 [K10413]
  btv (124341443): cytoplasmic dynein 2 heavy chain 1-like [K10414]
  124313244: cytoplasmic dynein 1 intermediate chain-like isoform X1 [K10415]
  Dlic (124336993): cytoplasmic dynein 1 light intermediate chain 2-like isoform X1 [K10416]
  124337845: cytoplasmic dynein 2 light intermediate chain 1-like [K10417]
  robl (124336639): dynein light chain roadblock-type 2-like [K10419]
  Dlc90F (124351852): dynein light chain Tctex-type 1-like [K10420]
  Dhc93AB (124348752): dynein beta chain, ciliary-like [K10408]
  Dhc1 (124338181): dynein axonemal heavy chain 5-like [K10408]
  124340766: dynein axonemal heavy chain 12-like [K10408]
  124340720: dynein axonemal heavy chain 3-like [K10408]
  124313330: dynein axonemal heavy chain 7-like [K10408]
  124328715: dynein axonemal intermediate chain 1-like isoform X1 [K10409]
  124342641: dynein intermediate chain 3, ciliary-like [K11143]
  124344290: dynein intermediate chain 3, ciliary-like [K11143]
  124322648: dynein axonemal intermediate chain 3-like isoform X1 [K24722]
  Dnali1 (124311937): 33 kDa inner dynein arm light chain, axonemal-like [K10410]
  124315509: dynein axonemal light chain 1-like [K10411]
  124327341: dynein axonemal light chain 4-like [K10412]
  DCTN2-p50 (124313171): dynactin subunit 2-like [K10424]
  DCTN3-p24 (124336734): dynactin subunit 3-like [K10425]
  DCTN4-p62 (124348494): dynactin subunit 4-like [K10426]
  DCTN5-p25 (124327312): dynactin subunit 5-like [K10427]
  DCTN6-p27 (124335806): dynactin subunit 6-like [K10428]
  Arp1 (124320847): alpha-centractin-like [K16575]
  Arp10 (124343688): actin-related protein 10-like [K16576]
  cpa (124336842): F-actin-capping protein subunit alpha-like [K10364]
  cpb (124314214): F-actin-capping protein subunit beta-like [K10365]
  124311026: bicaudal D-related protein homolog [K16756]
  124342709: tubulin alpha chain-like [K07374]
  124328738: tubulin alpha-1 chain [K07374]
  124311178: tubulin alpha-1 chain-like [K07374]
  124311179: tubulin alpha chain, testis-specific-like [K07374]
  124311180: tubulin alpha-1 chain-like [K07374]
  124311181: tubulin alpha-1 chain-like [K07374]
  124340633: tubulin alpha-8 chain-like [K07374]
  124315311: tubulin beta chain-like isoform X1 [K07375]
  124312120: tubulin beta chain [K07375]
  124338036: tubulin beta chain-like [K07375]
  124320975: tubulin gamma-1 chain-like [K10389]
  Khc (124335829): kinesin heavy chain-like [K10396; EC 5.6.1.3]
  124337618: LOW QUALITY PROTEIN: kinesin light chain 4-like [K10407]
  Klc (124312322): kinesin light chain-like isoform X1 [K10407]
  Klp64D (124333384): kinesin-like protein KIF3A [K10394]
  124312898: kinesin-like protein KIF3B [K20196]
  Kap3 (124349483): kinesin-associated protein 3-like [K25388]
  124329376: osmotic avoidance abnormal protein 3-like isoform X1 [K20198]
  unc-104 (124328343): kinesin-like protein unc-104 isoform X1 [K10392]
  Khc-73 (124342786): kinesin-like protein KIF13A [K17914]
  Klp3A (124343512): chromosome-associated kinesin KIF4-like [K10395]
  Klp31E (124314073): kinesin-like protein KIF21A isoform X1 [K24185]
  124326045: kinesin-like protein Klp61F [K10398]
  pav (124315069): kinesin-like protein KIF23 isoform X1 [K17387]
  124343968: centromere-associated protein E-like isoform X1 [K11498]
  124340751: serine-rich adhesin for platelets-like isoform X1 [K10404]
  124343039: kinesin-like protein KIF2A isoform X1 [K10393]
  Klp10A (124348340): kinesin-like protein KIF2A isoform X1 [K10393]
  124315188: kinesin-like protein KIFC1 isoform X1 [K10405; EC 5.6.1.4]
  124313095: unconventional myosin IC-like [K10356]
  124343129: unconventional myosin-If-like [K10356]
  Myo31DF (124348857): unconventional myosin-Id-like isoform X1 [K10356]
  124352414: unconventional myosin IC-like [K10356]
  124352430: unconventional myosin IC-like [K10356]
  124349409: unconventional myosin-Ia-like isoform X1 [K10356]
  124328456: myosin-IIIb-like isoform X1 [K08834; EC 2.7.11.1]
  124326981: neither inactivation nor afterpotential protein C-like [K08834; EC 2.7.11.1]
  didum (124320215): unconventional myosin-Va-like [K10357]
  jar (124328992): myosin heavy chain 95F-like isoform X1 [K10358]
  124313939: myosin-VIIa-like [K10359]
  124326966: unconventional myosin-XV-like isoform X1 [K10361]
  124326967: uncharacterized protein LOC124326967 isoform X1 [K10361]
  Mhcl (124315862): unconventional myosin-XVIIIa-like isoform X1 [K10362]
  Mhc (124336859): myosin heavy chain, muscle-like isoform X1 [K17751]
  zip (124326028): myosin heavy chain, non-muscle-like [K10352]
  Mlc-c (124315565): myosin-2 essential light chain-like [K12751]
  sqh (124341788): myosin regulatory light chain sqh [K12757]
  124315853: actin, clone 403 [K05692]
  124320594: actin, clone 403-like [K05692]
  124321202: actin, clone 403-like [K05692]
  124349021: actin, clone 403-like [K05692]
  124328692: actin, clone 403-like [K05692]
  124328947: actin, clone 302-like isoform X1 [K05692]
  TpnT (124327186): troponin T-like isoform X1 [K12046]
  Tm1 (124312122): tropomyosin-like isoform X1 [K10373]
